AGORA2 Enterococcus caccae ATCC BAA 1240: Arginine and proline metabolism
Organism: Enterococcus caccae ATCC BAA 1240
16 reactions and 23 genes.

- N(2)-acetyl-L-ornithine + 2-Oxoglutarate ⇌ 2-acetamido-5-oxopentanoate + L-glutamate in the cytosol. acetylornithine transaminase (EC 2.6.1.11), encoded by 1158612.4.2032_7.peg.
- ATP + L-glutamate → ADP + L-Glutamate 5-phosphate in the cytosol. glutamate 5-kinase (EC 2.7.2.11), encoded by 1158612.4.2449.peg.
- L-Glutamate 5-phosphate + H+ + NADPH ⇌ L-Glutamate 5-semialdehyde + NADP+ + phosphate in the cytosol. Glutamate-5-semialdehyde dehydrogenase, reversible (EC 1.2.1.41), encoded by 1158612.4.2450.peg.
- N(2)-acetyl-L-ornithine + L-glutamate ⇌ N-acetyl-L-glutamate(2-) + Ornithine in the cytosol. ornithine transacetylase (EC 2.3.1.35), encoded by 1158612.4.2420_17.peg or 1158612.4.3045_17.peg or 1158612.4.468_17.peg.
- N-acetyl-L-glutamate(2-) + ATP → N-acetyl-L-gamma-glutamyl phosphate(3-) + ADP in the cytosol. acetylglutamate kinase (EC 2.7.2.8), encoded by 1158612.4.1975_19_1.peg.
- Ornithine + Succinate → H2O + N2-Succinyl-L-ornithine in the cytosol. putative succinylornthine synthesis (hypothetical reaction), no gene assigned.
- ATP + CO2 + Ammonium → ADP + Carbamoyl phosphate + 2 H+ in the cytosol. Carbamate kinase, encoded by g.30368.CDS.824 or g.30368.CDS.488.
- N(2)-acetyl-L-ornithine + Carbamoyl phosphate → N-Acetyl-L-citrulline + phosphate in the cytosol. N-acetylornithine carbamoyltransferase (EC 2.1.3.9), encoded by 1158612.3.peg.1728 or 1158612.3.peg.2816.
- 2-Oxoglutarate + erythro-4-hydroxy-L-glutamate(1-) → 4-hydroxy-2-oxoglutarate(2-) + L-glutamate in the cytosol. L-Erythro-4-Hydroxyglutamate:2-Oxoglutarate Aminotransferase (EC 2.6.1.1), encoded by g.30368.CDS.1712 or g.30368.CDS.2225 or g.30368.CDS.1937.
- 4-hydroxy-2-oxoglutarate(2-) ⇌ glyoxylate + Pyruvate in the cytosol. 2-dehydro-3-deoxy-phosphogluconate aldolase (EC 4.1.2.14), encoded by (g.30368.CDS.607 and (g.30368.CDS.607 or g.30368.CDS.3255 or g.30368.CDS.1650)) or (g.30368.CDS.607 or g.30368.CDS.1650 or g.30368.CDS.3255).
- gamma-glutamyl-gamma-butyraldehyde + H2O + NADP+ ⇌ gamma-glutamyl-gamma aminobutyric acid + 2 H+ + NADPH in the cytosol. gamma-glutamyl-gamma aminobutyric acid dehydrogenase (EC 1.2.1.-), encoded by g.30368.CDS.2196.
- gamma-glutamyl-gamma-butyraldehyde + H2O + NAD+ ⇌ gamma-glutamyl-gamma aminobutyric acid + 2 H+ + NADH in the cytosol. Gamma-glutamyl-gamma aminobutyric acid dehydrogenase, NAD (EC 1.2.1.-), encoded by g.30368.CDS.2196.
- 5-Methylthioadenosine + H2O → 5-Methylthio-D-ribose + Adenine in the cytosol. methylthioadenosine nucleosidase (EC 3.2.2.16), encoded by g.30368.CDS.447 and g.30368.CDS.447.
- NADP+ + L-proline ⇌ 1-Pyrroline-5-carboxylate + 2 H+ + NADPH in the cytosol. L-ProlineNADP+ 5-oxidoreductase (EC 1.5.1.2), encoded by 1158612.3.peg.1892 or 1158612.3.peg.2553.
- NAD+ + L-proline → 1-Pyrroline-5-carboxylate + 2 H+ + NADH in the cytosol. L-ProlineNAD+ 5-Oxidoreductase (EC 1.5.1.2, 1.5.99.8), encoded by g.30368.CDS.2771 or g.30368.CDS.232.
- H2O + N-succinyl-L-citrulline → L-citrulline + H+ + Succinate in the cytosol. N-succinyl-L-citrulline desuccinylase (spontaneous), no gene assigned.